2-deoxy-D-ribose 1-phosphate degradation in Thermanaerovibrio acidaminovorans DSM 6589

Class: Carbohydrate degradation. Proteins placed by automatic annotation (unreviewed entries).

Sub-pathway: D-glyceraldehyde 3-phosphate and acetaldehyde from 2-deoxy-alpha-D-ribose 1-phosphate
Step 2 of 2: deoxyribose-phosphate aldolase (EC 4.1.2.4). Genes: deoC (Taci_0114, D1B7V1)
  2-deoxy-D-ribose 5-phosphate = D-glyceraldehyde 3-phosphate + acetaldehyde [RHEA:12821]
